Organism: Rattus norvegicus (translated from human by orthology)

Regulation collected from pathway and interaction resources:
Signalling regulators without a cited paper, each activates [this gene product]: A0A8I6G5P0, Eif1, Eif1-ps8, Eif1a, Eif1ax, Eif5, Eif5b, Eif6, Rps6kb1 [Wang]
Foxp3 regulates transcription of [this gene product] [HTRIdb; PMID 20554955]
Binding partners, no direction known: A0A8I6GAS1 [HPRD, SPIKE; PMID 16189514, 16713569]; A6HIY5 [HPRD, SPIKE; PMID 16189514, 16713569]; ENSRNOG00000068861 [HPRD, SPIKE; PMID 16189514, 16713569]; Eef1g [HPRD, SPIKE; PMID 16169070]; Eif2s1 [HINT, Wang; PMID 35489072]; Rpl19 [HINT, Wang; PMID 33961781, 35271311]; Rps11 [HINT, Wang; PMID 20951136, 35271311]; Rps14 [HINT, Wang; PMID 20951136, 23636399, 25901680, 25957688, 27665925, 28723557, 28732596, 29143818, 29401259, 29875412, 31080011, 31160784, 32268098, 32680882, 32687489, 32744497, 32883864, 32908316, 32995777, 33009412, 33208940, 33289941, 33908345, 35489072, 35732735, 36259929, 37020024, 37733586, 37802027, 37992713, 38227611, 38287194]; Rps26l6 [HINT, Wang; PMID 23636399, 25901680, 25957688, 26155016, 27665925, 28723557, 28732596, 29143818, 29875412, 31080011, 31160784, 32268098, 32680882, 32687489, 32744497, 32883864, 32908316, 32995777, 33009412, 33208940, 33289941, 33908345, 35489072, 35732735, 36259929, 36951107, 37020024, 37733586, 37802027, 37992713, 38227611, 38287194, 38641729]; Rps5 [HINT, Wang; PMID 23636399, 25901680, 25957688, 26155016, 27665925, 28723557, 28732596, 29143818, 29401259, 29875412, 31080011, 31160784, 32268098, 32680882, 32687489, 32744497, 32883864, 32908316, 32995777, 33009412, 33208940, 33289941, 33908345, 34516797, 35489072, 35732735, 36259929, 36321656, 36951107, 37020024, 37733586, 37802027, 37992713, 38227611, 38287194, 38641729]

Target: Rps28-ps5
Identifier: A0A8I6APW3